Carotenoid biosynthesis - Brucella suis 1330
KEGG pathway bsi00906
Organism: Brucella suis 1330 (Prokaryotes > Bacteria > Alphaproteobacteria > Brucella)
Derived from the reference map by orthology, which does not show that the pathway is active here.
Class: Metabolism > Metabolism of terpenoids and polyketides

Reactions
Geranylgeranyl diphosphate => Prephytoene diphosphate. 2 Geranylgeranyl diphosphate <=> Diphosphate + Prephytoene diphosphate (R02065, EC 2.5.1.32). Catalysed by 15-cis-phytoene synthase: BS1330_I0889.
Prephytoene diphosphate => 15-cis-Phytoene. Prephytoene diphosphate <=> Diphosphate + 15-cis-Phytoene (R04218, EC 2.5.1.32). Catalysed by 15-cis-phytoene synthase: BS1330_I0889.
Prephytoene diphosphate => 15-cis-Phytoene. Prephytoene diphosphate <=> all-trans-Phytoene + Diphosphate (R07270, EC 2.5.1.32). Catalysed by 15-cis-phytoene synthase: BS1330_I0889.

Compounds on the reference map, across all species
Geranylgeranyl diphosphate; trans,trans-Farnesyl diphosphate; beta-Carotene; Prephytoene diphosphate; Presqualene diphosphate; all-trans-Phytoene; all-trans-Phytofluene; 15-cis-Phytoene; all-trans-zeta-Carotene; all-trans-Neurosporene; Lycopene; alpha-Carotene; beta-Zeacarotene; gamma-Carotene; Abscisate; Zeaxanthin; Antheraxanthin; Astaxanthin; Canthaxanthin; Capsanthin; Capsorubin; delta-Carotene; Zeinoxanthin; beta-Cryptoxanthin; Echinenone; Lutein; Neoxanthin; Neurosporaxanthin; Torulene; Violaxanthin; Strigol; Phaseic acid; 9'-cis-Neoxanthin; 9-cis-Violaxanthin; Xanthoxin; Xanthoxic acid; Abscisic aldehyde; Abscisic alcohol; 8'-Hydroxyabscisate; 9,9'-dicis-zeta-Carotene; 7,9,7',9'-tetracis-Lycopene; 1'-Hydroxy-gamma-carotene; 1'-Hydroxytorulene; 1'-Hydroxy-gamma-carotene glucoside; 1'-Hydroxy-gamma-carotene glucoside ester; 3,4-Dehydrolycopene; 3,4-Dehydrorhodopin; Anhydrorhodovibrin; Rhodovibrin; Hydroxyspirilloxanthin; Spirilloxanthin; 2-Ketospirilloxanthin; 2,2'-Diketospirilloxanthin; 3,4-Dihydroanhydrorhodovibrin; 3',4'-Dihydrorhodovibrin; 3,4,3',4'-Tetrahydrospirilloxanthin; Chloroxanthin; 3,4-Dihydrospheroidene; Demethylspheroidene; Spheroidene; Hydroxyspheroidene; Spheroidenone; Hydroxyspheroidenone; Chlorobactene; Hydroxychlorobactene; Hydroxychlorobactene glucoside; Hydroxychlorobactene glucoside ester; (2'S)-Deoxymyxol 2'-(2,4-di-O-methyl-alpha-L-fucoside); (3R,2'S)-Myxol 2'-(2,4-di-O-methyl-alpha-L-fucoside); (2'S)-Deoxymyxol 2'-alpha-L-fucoside; (3R,2'S)-Myxol 2'-alpha-L-fucoside; (3S,2'S)-4-Ketomyxol 2'-alpha-L-fucoside; Isorenieratene; 3'-Hydroxyechinenone; 3-Hydroxyechinenone; Phoenicoxanthin; Adonixanthin; Zeaxanthin diglucoside; Abscisic acid glucose ester; Dihydrophaseic acid; alpha-Cryptoxanthin; Thermocryptoxanthin; Thermozeaxanthin; Thermobiszeaxanthin; 4,4'-Diapophytoene; 4,4'-Diaponeurosporene; 4,4'-Diaponeurosporenic acid; Glucosyl-4,4'-diaponeurosporenoate; Staphyloxanthin; Rhodopinal; Rhodopinal glucoside; (2S,2'S)-Oscillol; (2S,2'S)-Oscillol 2,2'-di(alpha-L-fucoside); epsilon-Carotene; R.g.-Keto I; R.g.-Keto III; Thiothece-474; Okenone; Caloxanthin; Nostoxanthin; 7,8-Dihydro-beta-carotene; beta-Isorenieratene; Astaxanthin diester; Strigolactone ABC-rings; 5-Deoxystrigol; 7,9,9'-tricis-Neurosporene; 9,15,9'-tricis-zeta-Carotene; 15,9'-dicis-Phytofluene; 1-Hydroxy-1,2-dihydrolycopene; 4,4'-Diapolycopene; 4,4'-Diapolycopenedial; 4'-Apo-beta,psi-caroten-4'-al; 9-cis-beta-Carotene; 9-cis-10'-Apo-beta-carotenal; Carlactone; 4,4'-Diapolycopene-4,4'-dioate; Dihydroisopentenyldehydrorhodopin; Isopentenyldehydrorhodopin; Dihydrobisanhydrobacterioruberin; 1'-Hydroxy-1',2'-dihydro-beta,psi-caroten-4'-one; Bisanhydrobacterioruberin; Monoanhydrobacterioruberin; Bacterioruberin

Related pathways
Terpenoid backbone biosynthesis
